Minicystis-rosea (paromita98/RECONSTRUCTION-OF-GENOME-SCALE-METABOLIC-MODEL): PWY-6151-GS
Organism: Minicystis rosea
4 reactions and 2 genes.

reaction | equation | compartment | EC | gene rule | PMID
rxn03052_c0: 5-Methyltetrahydropteroyltri-L-glutamate:L-homocysteine S-methyltransferase | Homocysteine + 5-Methyltetrahydropteroyltri-L-glutamate => L-Methionine + Tetrahydropteroyltri-L-glutamate | cytosol | 2.1.1.14 | - | -
rxn00126_c0: ATP:L-methionine S-adenosyltransferase | H2O + ATP + L-Methionine => H+ + Phosphate + PPi + S-Adenosyl-L-methionine | cytosol | 2.5.1.6, 2.4.2.13 | NZ_CP016211_1_12247096_12248247 | -
rxn16206_c0: 5-methyltetrahydropteroyltri-L-glutamate:L-selenohomocysteine Se-methyltransferase | 5-Methyltetrahydropteroyltri-L-glutamate + Selenohomocysteine <=> Tetrahydropteroyltri-L-glutamate + Selenomethionine | cytosol | 2.1.1.13 | NZ_CP016211_1_8143512_8147219 | -
rxn03264_c0: ATP:L-selenomethione S-adenosyltransferase | H2O + ATP + Selenomethionine => H+ + Phosphate + PPi + Se-Adenosylselenomethionine | cytosol | 2.5.1.6, 2.4.2.13 | NZ_CP016211_1_12247096_12248247 | -